# Phenylalanine metabolism - Neisseria dumasiana
KEGG pathway ndu00360
Organism: Neisseria dumasiana (Prokaryotes > Bacteria > Betaproteobacteria > Neisseria)
Projected from a reference pathway through KEGG orthologs, so not all of it need apply to this organism.
Class: Metabolism > Amino acid metabolism

Reactions
* Phenylpyruvate <=> L-Phenylalanine. L-Phenylalanine + 2-Oxoglutarate <=> Phenylpyruvate + L-Glutamate (R00694, EC 2.6.1.1, 2.6.1.57, 2.6.1.9). Catalysed by aspartate aminotransferase: LVJ88_05090; histidinol-phosphate aminotransferase: hisC (LVJ88_06565); aromatic-amino-acid transaminase: LVJ88_06425.
* D-Phenylalanine => Phenylpyruvate. D-Phenylalanine + H2O + Quinone <=> Phenylpyruvate + Ammonia + Hydroquinone (R01374, EC 1.4.5.1). Catalysed by D-amino-acid dehydrogenase: LVJ88_02710.
* 2-Phenylacetamide => Phenylacetic acid. 2-Phenylacetamide + H2O <=> Phenylacetic acid + Ammonia (R02540, EC 3.5.1.4). Catalysed by amidase: LVJ88_04035.
